A KEGG organism pathway
Organism: Apostichopus japonicus (Japanese sea cucumber) (Eukaryotes > Animals > other Deuterostomes > Echinoderms)
Projected from a reference pathway through KEGG orthologs, so not all of it need apply to this organism.
Only part of this genome's gene assignments is listed here.

## Reaction sequence 1
1. L-Tyrosine <=> 3-(4-Hydroxyphenyl)pyruvate. L-Tyrosine + 2-Oxoglutarate <=> 3-(4-Hydroxyphenyl)pyruvate + L-Glutamate (R00734, EC 2.6.1.1, 2.6.1.5). Catalysed by tyrosine aminotransferase: 139964379; aspartate aminotransferase, cytoplasmic: 139967688; aspartate aminotransferase, mitochondrial: 139965830.
2. 3-(4-Hydroxyphenyl)pyruvate => Homogentisate. 3-(4-Hydroxyphenyl)pyruvate + Oxygen <=> Homogentisate + CO2 (R02521, EC 1.13.11.27). Catalysed by 4-hydroxyphenylpyruvate dioxygenase: 139980618.
3. Homogentisate => 4-Maleylacetoacetate. Homogentisate + Oxygen <=> 4-Maleylacetoacetate (R02519, EC 1.13.11.5). Catalysed by homogentisate 1,2-dioxygenase: 139963052.
4. 4-Maleylacetoacetate <=> 4-Fumarylacetoacetate (R03181, EC 5.2.1.2). Catalysed by maleylacetoacetate isomerase: 139970944.
5. 4-Fumarylacetoacetate => Acetoacetate + Fumarate. Acetoacetate + Fumarate <=> 4-Fumarylacetoacetate + H2O (R01364, EC 3.7.1.2). Catalysed by fumarylacetoacetase: 139966953.

## Reaction sequence 2 (genes listed for only part of it)
1. L-Tyrosine => 3,4-Dihydroxy-L-phenylalanine. Tetrahydrobiopterin + L-Tyrosine + Oxygen <=> 3,4-Dihydroxy-L-phenylalanine + Dihydrobiopterin + H2O (R01815, EC 1.14.16.2). Catalysed by tyrosine 3-monooxygenase: 139961862.
2. 3,4-Dihydroxy-L-phenylalanine => Dopamine. 3,4-Dihydroxy-L-phenylalanine <=> Dopamine + CO2 (R02080, EC 4.1.1.28). Catalysed by aromatic-L-amino-acid/L-tryptophan decarboxylase: 139980848.
3. Dopamine => L-Noradrenaline. Dopamine + 2 Ascorbate + Oxygen <=> L-Noradrenaline + 2 Monodehydroascorbate + H2O (R02535, EC 1.14.17.1). Catalysed by dopamine beta-monooxygenase: 139975931.
4. L-Noradrenaline => L-Adrenaline. Reaction R02533.

## Further reactions
3,4-Dihydroxyphenylacetaldehyde => 3,4-Dihydroxyphenylacetate. 3,4-Dihydroxyphenylacetaldehyde + NAD+ + H2O <=> 3,4-Dihydroxyphenylacetate + NADH + H+ (R03300, EC 1.2.1.5). Catalysed by aldehyde dehydrogenase (NAD(P)+): 139982428.
3,4-Dihydroxyphenylacetate => Homovanillate. S-Adenosyl-L-methionine + 3,4-Dihydroxyphenylacetate <=> S-Adenosyl-L-homocysteine + Homovanillate (R03304, EC 2.1.1.6). Catalysed by catechol O-methyltransferase: 139963083, 139963084.
3,4-Dihydroxyphenylacetaldehyde => 3,4-Dihydroxyphenylacetate. 3,4-Dihydroxyphenylacetaldehyde + NADP+ + H2O <=> 3,4-Dihydroxyphenylacetate + NADPH + H+ (R03302, EC 1.2.1.5). Catalysed by aldehyde dehydrogenase (NAD(P)+): 139982428.
L-Tyrosine => Tyramine. L-Tyrosine <=> Tyramine + CO2 (R00736, EC 4.1.1.28). Catalysed by aromatic-L-amino-acid/L-tryptophan decarboxylase: 139980848.
Tyramine => 4-Hydroxyphenylacetaldehyde. Tyramine + H2O + Oxygen <=> 4-Hydroxyphenylacetaldehyde + Ammonia + Hydrogen peroxide (R02382, EC 1.4.3.4). Catalysed by monoamine oxidase: 139959739, 139960017, 139963716, 139963841, 139963897.
4-Hydroxyphenylacetaldehyde <=> 4-Hydroxyphenylacetate. 4-Hydroxyphenylacetaldehyde + NAD+ + H2O <=> 4-Hydroxyphenylacetate + NADH + H+ (R02695, EC 1.2.1.5). Catalysed by aldehyde dehydrogenase (NAD(P)+): 139982428.
3-Fumarylpyruvate => Pyruvate + Fumarate. 3-Fumarylpyruvate + H2O <=> Fumarate + Pyruvate (R01085, EC 3.7.1.5). Catalysed by acylpyruvate hydrolase: 139966586.
4-Hydroxyphenylacetaldehyde <=> 4-Hydroxyphenylacetate. 4-Hydroxyphenylacetaldehyde + NADP+ + H2O <=> 4-Hydroxyphenylacetate + NADPH + H+ (R02697, EC 1.2.1.5). Catalysed by aldehyde dehydrogenase (NAD(P)+): 139982428.
3-(4-Hydroxyphenyl)pyruvate <=> 2-Hydroxy-3-(4-hydroxyphenyl)propenoate (R03342, EC 5.3.2.1). Catalysed by phenylpyruvate tautomerase: 139963631, 139963634, 139963635, 139964313.
Dopamine => 3,4-Dihydroxyphenylacetaldehyde. Dopamine + H2O + Oxygen <=> 3,4-Dihydroxyphenylacetaldehyde + Ammonia + Hydrogen peroxide (R04300, EC 1.4.3.4). Catalysed by monoamine oxidase: 139959739, 139960017, 139963716, 139963841, 139963897.
Dopamine => 3-Methoxytyramine. S-Adenosyl-L-methionine + Dopamine <=> S-Adenosyl-L-homocysteine + 3-Methoxytyramine (R04301, EC 2.1.1.6). Catalysed by catechol O-methyltransferase: 139963083, 139963084.
3-Methoxytyramine => 3-Methoxy-4-hydroxyphenylacetaldehyde. 3-Methoxytyramine + H2O + Oxygen <=> 3-Methoxy-4-hydroxyphenylacetaldehyde + Hydrogen peroxide + Ammonia (R04890, EC 1.4.3.4). Catalysed by monoamine oxidase: 139959739, 139960017, 139963716, 139963841, 139963897.
3-Methoxy-4-hydroxyphenylacetaldehyde => Homovanillate. 3-Methoxy-4-hydroxyphenylacetaldehyde + NAD+ + H2O <=> Homovanillate + NADH + H+ (R04888, EC 1.2.1.5). Catalysed by aldehyde dehydrogenase (NAD(P)+): 139982428.
3-Methoxy-4-hydroxyphenylacetaldehyde => Homovanillate. 3-Methoxy-4-hydroxyphenylacetaldehyde + NADP+ + H2O <=> Homovanillate + NADPH + H+ (R04889, EC 1.2.1.5). Catalysed by aldehyde dehydrogenase (NAD(P)+): 139982428.
L-Noradrenaline => 3,4-Dihydroxymandelaldehyde. L-Noradrenaline + H2O + Oxygen <=> 3,4-Dihydroxymandelaldehyde + Ammonia + Hydrogen peroxide (R02532, EC 1.4.3.4). Catalysed by monoamine oxidase: 139959739, 139960017, 139963716, 139963841, 139963897.
3,4-Dihydroxymandelaldehyde <=> 3,4-Dihydroxymandelate. 3,4-Dihydroxymandelaldehyde + NAD+ + H2O <=> 3,4-Dihydroxymandelate + NADH + H+ (R04882, EC 1.2.1.5). Catalysed by aldehyde dehydrogenase (NAD(P)+): 139982428.
3,4-Dihydroxymandelate <=> 3-Methoxy-4-hydroxymandelate. S-Adenosyl-L-methionine + 3,4-Dihydroxymandelate <=> S-Adenosyl-L-homocysteine + 3-Methoxy-4-hydroxymandelate (R04887, EC 2.1.1.6). Catalysed by catechol O-methyltransferase: 139963083, 139963084.
3,4-Dihydroxymandelaldehyde <=> 3,4-Dihydroxymandelate. 3,4-Dihydroxymandelaldehyde + NADP+ + H2O <=> 3,4-Dihydroxymandelate + NADPH + H+ (R04883, EC 1.2.1.5). Catalysed by aldehyde dehydrogenase (NAD(P)+): 139982428.
L-Noradrenaline => L-Normetanephrine. S-Adenosyl-L-methionine + L-Noradrenaline <=> S-Adenosyl-L-homocysteine + L-Normetanephrine (R02534, EC 2.1.1.6). Catalysed by catechol O-methyltransferase: 139963083, 139963084.
L-Normetanephrine => 3-Methoxy-4-hydroxyphenylglycolaldehyde. L-Normetanephrine + H2O + Oxygen <=> 3-Methoxy-4-hydroxyphenylglycolaldehyde + Ammonia + Hydrogen peroxide (R04893, EC 1.4.3.4). Catalysed by monoamine oxidase: 139959739, 139960017, 139963716, 139963841, 139963897.
3-Methoxy-4-hydroxyphenylglycolaldehyde => 3-Methoxy-4-hydroxymandelate. 3-Methoxy-4-hydroxyphenylglycolaldehyde + NAD+ + H2O <=> 3-Methoxy-4-hydroxymandelate + NADH + H+ (R04891, EC 1.2.1.5). Catalysed by aldehyde dehydrogenase (NAD(P)+): 139982428.
3-Methoxy-4-hydroxyphenylglycolaldehyde => 3-Methoxy-4-hydroxymandelate. 3-Methoxy-4-hydroxyphenylglycolaldehyde + NADP+ + H2O <=> 3-Methoxy-4-hydroxymandelate + NADPH + H+ (R04892, EC 1.2.1.5). Catalysed by aldehyde dehydrogenase (NAD(P)+): 139982428.
L-Adrenaline => 3,4-Dihydroxymandelaldehyde. L-Adrenaline + H2O + Oxygen <=> 3,4-Dihydroxymandelaldehyde + Methylamine + Hydrogen peroxide (R02919, EC 1.4.3.4). Catalysed by monoamine oxidase: 139959739, 139960017, 139963716, 139963841, 139963897.
L-Adrenaline => L-Metanephrine. S-Adenosyl-L-methionine + L-Adrenaline <=> S-Adenosyl-L-homocysteine + L-Metanephrine (R02920, EC 2.1.1.6). Catalysed by catechol O-methyltransferase: 139963083, 139963084.
L-Metanephrine => 3-Methoxy-4-hydroxyphenylglycolaldehyde. L-Metanephrine + H2O + Oxygen <=> 3-Methoxy-4-hydroxyphenylglycolaldehyde + Hydrogen peroxide + Methylamine (R04894, EC 1.4.3.4). Catalysed by monoamine oxidase: 139959739, 139960017, 139963716, 139963841, 139963897.
3,4-Dihydroxyphenylethyleneglycol <=> 3,4-Dihydroxymandelaldehyde. 3,4-Dihydroxyphenylethyleneglycol + NAD+ <=> 3,4-Dihydroxymandelaldehyde + NADH + H+ (R04880, EC 1.1.1.1). Catalysed by S-(hydroxymethyl)glutathione dehydrogenase / alcohol dehydrogenase: 139969052.
3,4-Dihydroxyphenylethyleneglycol => 3-Methoxy-4-hydroxyphenylethyleneglycol. S-Adenosyl-L-methionine + 3,4-Dihydroxyphenylethyleneglycol <=> S-Adenosyl-L-homocysteine + 3-Methoxy-4-hydroxyphenylethyleneglycol (R04881, EC 2.1.1.6). Catalysed by catechol O-methyltransferase: 139963083, 139963084.

The pathway described above: Tyrosine metabolism - Apostichopus japonicus (Japanese sea cucumber)
KEGG pathway ajj00350
Class: Metabolism > Amino acid metabolism

## Modules complete in this genome
Tyrosine degradation, tyrosine => homogentisate (M00044)
